Organism: Vibrio caribbeanicus ATCC BAA-2122. Proteins placed by automatic annotation (unreviewed entries).

Member: aconitate hydratase (EC 4.2.1.3); 2-methylisocitrate dehydratase (EC 4.2.1.99). Genes: VIBC2010_01828 (E3BM47)
  citrate = D-threo-isocitrate [RHEA:10336]
  (2S,3R)-3-hydroxybutane-1,2,3-tricarboxylate = 2-methyl-cis-aconitate + H2O [RHEA:17941]
Member: methylisocitrate lyase (EC 4.1.3.30). Genes: prpB (VIBC2010_14709, E3BNQ1)
  (2S,3R)-3-hydroxybutane-1,2,3-tricarboxylate = pyruvate + succinate [RHEA:16809]

Pathway: propanoate degradation (organic acid metabolism) in Vibrio caribbeanicus ATCC BAA-2122.
